L-leucine degradation in Serpula lacrymans var. lacrymans S7.3

Class: Amino-acid degradation. Proteins placed by automatic annotation (unreviewed entries).

Sub-pathway: (S)-3-hydroxy-3-methylglutaryl-CoA from 3-isovaleryl-CoA
Step 2 of 3: methylcrotonoyl-CoA carboxylase (EC 6.4.1.4). Genes: SERLA73DRAFT_177708 (F8PPD9)
  3-methylbut-2-enoyl-CoA + hydrogencarbonate + ATP = 3-methyl-(2E)-glutaconyl-CoA + ADP + phosphate + H(+) [RHEA:13589]
